Pathway: Bacterial secretion system - Mycoplasmopsis cynos
KEGG pathway mcy03070
Organism: Mycoplasmopsis cynos (Prokaryotes > Bacteria > Mycoplasmatota > Mycoplasmopsis)
Projected from a reference pathway through KEGG orthologs, so not all of it need apply to this organism.
Class: Environmental Information Processing > Membrane transport

Genes
- MCYN0337 (MCYN_0337): Protein-export membrane protein SecD [K12257]
- MCYN0474 (MCYN_0474): Putative uncharacterized protein [K03073]
- MCYN0049 (MCYN_0049): Preprotein translocase, SecY subunit [K03076]
- MCYN0870 (MCYN_0870): Putative uncharacterized protein [K03217]
- MCYN0276 (MCYN_0276): Protein translocase subunit SecA [K03070; EC 7.4.2.8]
- MCYN0062 (MCYN_0062): Signal recognition particle-docking protein FtsY [K03110]
- MCYN0099 (MCYN_0099): Signal recognition particle protein [K03106; EC 3.6.5.4]
- MCYN0600 (MCYN_0600): ICEF-II ORF5 [K03205; EC 7.4.2.8]
